One subsystem of EMBL GEMs Alteromonas stellipolaris LMG 21861, a genome-scale metabolic model of Alteromonas stellipolaris LMG 21861: 3 reactions and 1 gene.
The model file names no subsystems; reactions are grouped by the subsystem or pathway that their identifiers have in BiGG, VMH, KEGG or MetaCyc, so a group may be only a fragment of its pathway.

1. Cyanate transport via proton symport
   Cyanate [extracellular space] + H+ [extracellular space] => Cyanate [cytosol] + H+ [cytosol]

2. 4-aminobutyrate/glutamate antiport
   4-Aminobutanoate [cytosol] + L-Glutamate [extracellular space] <=> L-Glutamate [cytosol] + 4-Aminobutanoate [extracellular space]

3. 3-phenylpropionate transport via proton symport, reversible
   H+ [extracellular space] + Phenylpropanoate [extracellular space] <=> H+ [cytosol] + Phenylpropanoate [cytosol]
   Genes: WP_057793129.1

Subsystem: Putative Transporters